# One carbon pool by folate - Ketogulonicigenium robustum
KEGG pathway kro00670
Organism: Ketogulonicigenium robustum (Prokaryotes > Bacteria > Alphaproteobacteria > Ketogulonicigenium)
The steps and any description are KEGG's general ones. This genome's genes are matched to them by orthology.
Class: Metabolism > Metabolism of cofactors and vitamins

## C1-unit interconversion, prokaryotes (module M00140, partly present)
(1) Tetrahydrofolate <=> 5,10-Methylenetetrahydrofolate. 5,10-Methylenetetrahydrofolate + Glycine + H2O <=> Tetrahydrofolate + L-Serine (R00945, EC 2.1.2.1). Catalysed by glycine hydroxymethyltransferase: glyA (BVG79_01782).
(2) 5,10-Methylenetetrahydrofolate <=> 5,10-Methenyltetrahydrofolate. 5,10-Methylenetetrahydrofolate + NADP+ <=> 5,10-Methenyltetrahydrofolate + NADPH (R01220, EC 1.5.1.5). Catalysed by methylenetetrahydrofolate dehydrogenase (NADP+) / methenyltetrahydrofolate cyclohydrolase: folD (BVG79_01685), folD (BVG79_01687), folD (BVG79_01743).
(3) 5,10-Methenyltetrahydrofolate <=> 10-Formyltetrahydrofolate. 5,10-Methenyltetrahydrofolate + H2O <=> 10-Formyltetrahydrofolate + H+ (R01655, EC 3.5.4.9). Catalysed by methylenetetrahydrofolate dehydrogenase (NADP+) / methenyltetrahydrofolate cyclohydrolase: folD.
(4) 10-Formyltetrahydrofolate <=> Tetrahydrofolate. Reaction R00943. No gene is listed for this step.

## Methionine degradation (module M00035, partly present)
(1) L-Methionine => S-Adenosyl-L-methionine. Orthophosphate + Diphosphate + S-Adenosyl-L-methionine <=> ATP + L-Methionine + H2O (R00177, EC 2.5.1.6). Catalysed by S-adenosylmethionine synthetase: metK (BVG79_00546).
(2) S-Adenosyl-L-methionine => S-Adenosyl-L-homocysteine. Reaction R04858. No gene is listed for this step.
(3) S-Adenosyl-L-homocysteine => L-Homocysteine. S-Adenosyl-L-homocysteine + H2O <=> Adenosine + L-Homocysteine (R00192, EC 3.13.2.1). Catalysed by adenosylhomocysteinase: ahcY (BVG79_02380).
(4) L-Serine + L-Homocysteine => L-Cystathionine. Reaction R01290. No gene is listed for this step.

## Further reactions
- Tetrahydrofolate <=> 5,10-Methylenetetrahydrofolate. [Protein]-S8-aminomethyldihydrolipoyllysine + Tetrahydrofolate <=> Dihydrolipoylprotein + 5,10-Methylenetetrahydrofolate + Ammonia (R04125, EC 2.1.2.10). Catalysed by glycine cleavage system T protein (aminomethyltransferase): gcvT (BVG79_01339).
- 5,10-Methylenetetrahydrofolate <=> Tetrahydrofolate. 5,10-Methylenetetrahydrofolate + dUMP + NADPH + H+ <=> Tetrahydrofolate + dTMP + NADP+ (R06613, EC 2.1.1.148). Catalysed by thymidylate synthase (FAD): thyX (BVG79_01631).
- 5,10-Methylenetetrahydrofolate => 5-Methyltetrahydrofolate. 5-Methyltetrahydrofolate + NAD+ <=> 5,10-Methylenetetrahydrofolate + NADH + H+ (R07168, EC 1.5.1.54). Catalysed by methylenetetrahydrofolate reductase (NADH): metF (BVG79_00353).
- 5,10-Methenyltetrahydrofolate => Folinic acid. Folinic acid <=> 5,10-Methenyltetrahydrofolate + H2O (R02300, EC 2.1.2.10). Catalysed by glycine cleavage system T protein (aminomethyltransferase): gcvT.
- Folinic acid => 5,10-Methenyltetrahydrofolate. ATP + Folinic acid + H+ <=> ADP + Orthophosphate + 5,10-Methenyltetrahydrofolate (R02301, EC 6.3.3.2). Catalysed by 5-formyltetrahydrofolate cyclo-ligase: BVG79_01838.
- 5,10-Methenyltetrahydrofolate => Tetrahydrofolate. 5'-Phosphoribosylglycinamide + 5,10-Methenyltetrahydrofolate + H2O <=> 5'-Phosphoribosyl-N-formylglycinamide + Tetrahydrofolate (R04326, EC 2.1.2.2). Catalysed by phosphoribosylglycinamide formyltransferase 1: purN (BVG79_00983).
- 10-Formyltetrahydrofolate => Tetrahydrofolate. 10-Formyltetrahydrofolate + H2O <=> Formate + Tetrahydrofolate (R00944, EC 3.5.1.10). Catalysed by formyltetrahydrofolate deformylase: purU (BVG79_00425).
- 10-Formyltetrahydrofolate <=> Tetrahydrofolate. 10-Formyltetrahydrofolate + 5'-Phosphoribosylglycinamide <=> Tetrahydrofolate + 5'-Phosphoribosyl-N-formylglycinamide (R04325, EC 2.1.2.2). Catalysed by phosphoribosylglycinamide formyltransferase 1: purN.
- 10-Formyltetrahydrofolate <=> Tetrahydrofolate. 10-Formyltetrahydrofolate + 1-(5'-Phosphoribosyl)-5-amino-4-imidazolecarboxamide <=> Tetrahydrofolate + 1-(5'-Phosphoribosyl)-5-formamido-4-imidazolecarboxamide (R04560, EC 2.1.2.3). Catalysed by phosphoribosylaminoimidazolecarboxamide formyltransferase / IMP cyclohydrolase: purH (BVG79_02039).

## Other genes on the map
- gcvP (BVG79_01341): glycine dehydrogenase [K00281; EC 1.4.4.2]
- lpdA (BVG79_00125): dihydrolipoamide dehydrogenase [K00382; EC 1.8.1.4]
- pdhD (BVG79_01565): dihydrolipoamide dehydrogenase [K00382; EC 1.8.1.4]
- gcvH (BVG79_01340): glycine cleavage system H protein [K02437]

## Modules complete in this genome
- Glycine cleavage system (M00621)
